A KEGG organism pathway
Organism: Saimiri boliviensis boliviensis (Bolivian squirrel monkey) (Eukaryotes > Animals > Mammals > Primates)
Genes are placed on KEGG's reference pathway by orthology. The organism may not use every step.

Reactions:
2-Aminoethylphosphonate => CMP-2-aminoethylphosphonate. CTP + 2-Aminoethylphosphonate <=> Diphosphate + CMP-2-aminoethylphosphonate (R04247, EC 2.7.7.14). Catalysed by ethanolamine-phosphate cytidylyltransferase: PCYT2 (101033916).
CMP-2-aminoethylphosphonate => Diacylglyceryl-2-aminoethylphosphonate. CMP-2-aminoethylphosphonate + 1,2-Diacyl-sn-glycerol <=> CMP + Diacylglyceryl-2-aminoethylphosphonate (R04920, EC 2.7.8.1). Catalysed by ethanolaminephosphotransferase: EPT1 (101043620); choline/ethanolamine phosphotransferase: CEPT1 (101043338).
N-Trimethyl-2-aminoethylphosphonate => CMP-N-trimethyl-2-aminoethylphosphonate. CTP + N-Trimethyl-2-aminoethylphosphonate <=> Diphosphate + CMP-N-trimethyl-2-aminoethylphosphonate (R02590, EC 2.7.7.15). Catalysed by choline-phosphate cytidylyltransferase: PCYT1A (101036968), PCYT1B (101038919).
CMP-N-trimethyl-2-aminoethylphosphonate => Diacylglyceryl-N-trimethyl-2-aminoethylphosphonate. CMP-N-trimethyl-2-aminoethylphosphonate + 1,2-Diacyl-sn-glycerol <=> CMP + Diacylglyceryl-N-trimethyl-2-aminoethylphosphonate (R04922, EC 2.7.8.2). Catalysed by diacylglycerol cholinephosphotransferase: CHPT1 (101052362); choline/ethanolamine phosphotransferase: CEPT1.

Name of this pathway: Phosphonate and phosphinate metabolism - Saimiri boliviensis boliviensis (Bolivian squirrel monkey)
KEGG pathway sbq00440
Class: Metabolism > Metabolism of other amino acids
